neoxanthin biosynthesis

Organism: Cucumis melo
Source: MuskmelonCyc enzyme list, placed on PMN pathways by enzyme name (computationally predicted pathway/genome database)

Identifier: PWY-6809
Pathway class: C40 Carotenoid Biosynthesis
Linked pathways: violaxanthin -> violaxanthin, antheraxanthin and zeaxanthin interconversion
Expected taxonomic range: Viridiplantae
References: PMID 11029576, 11094161

Summary (from the reference record of this pathway):
Neoxanthin is an allenic xanthophyll recognized as the last product of carotenoid synthesis in green plants [PMID 11029576]. Neoxanthin is believed to play two key roles: i) it is a part of the light-harvesting complex (LHC) ii) it is a precursor to the plant growth hormone abscisic acid (ABA) [PMID 11094161]. Loss of neoxanthin in parasitic plants like Cuscuta, and its impact on LHC, is under investigations [PMID 14610095]. Neoxanthin synthase catalyzes the conversion of the di-epoxidated precursor violaxanthin into trans-neoxanthin. The enzyme has been isolated from Solanum tuberosum (potato) and Solanum lycopersicum (tomato)" [PMID 11029576].

Reaction steps:
1. violaxanthin => trans-neoxanthin (EC 5.3.99.9; RXN1F-155)
   enzyme: neoxanthin synthase, encoded by MELO3C023805.2
2. trans-neoxanthin => 9'-cis-neoxanthin (EC 5.2.1; RXN-8074)
   no enzyme is linked to this step in the database

Genes (1): MELO3C023805.2
